DUMP biosynthesis in Alteribacillus bidgolensis

Class: Pyrimidine metabolism. Proteins placed by automatic annotation (unreviewed entries).

Sub-pathway: dUMP from dCTP
Step 1 of 1: dCTP deaminase (dUMP-forming) (EC 3.5.4.30). Genes: dcd (SAMN05216352_11078, A0A1G8MK53)
  dCTP + 2 H2O = dUMP + NH4(+) + diphosphate [RHEA:19205]
